Clusters of the STRING functional association network
Organism: Barnesiella viscericola DSM 18177
Each line gives the genes, then the name.

AHF11752.1, pgk, AHF11994.1, AHF11996.1, AHF11997.1, tpiA, AHF13666.1, AHF12120.1, AHF12158.1, AHF12198.1, AHF12256.1, AHF12257.1, zwf, AHF12259.1, AHF12316.1, pgi, pfp, pfkA, AHF12490.1, AHF12568.1, AHF12577.1, AHF12627.1, nagB, AHF12671.1, eno, AHF12871.1, AHF12900.1, gpmI -> Pentose phosphate pathway, and Glycolysis
AHF11752.1, pgk, tpiA, AHF13666.1, AHF12120.1, AHF12158.1, AHF12198.1, AHF12256.1, AHF12257.1, zwf, AHF12259.1, AHF12316.1, pgi, pfp, pfkA, AHF12490.1, AHF12577.1, AHF12627.1, eno, AHF12871.1, AHF12900.1, gpmI -> Pentose phosphate pathway, and Glycolysis
AHF11752.1, pgk, tpiA, AHF12120.1, AHF12158.1, AHF12198.1, AHF12316.1, pgi, pfp, pfkA, AHF12490.1, AHF12577.1, AHF12627.1, eno, AHF12871.1, AHF12900.1 -> Pentose phosphate pathway, and Glycolysis
pgk, tpiA, pgi, AHF12490.1, AHF12577.1, eno, AHF12871.1 -> Glycolytic process
rpsF, rpsR, rplI, rpsP, rplT, rpmI, infC, rpsO, rpsT, rpsG, rpsJ, rplC, rplD, rplW, rplB, rpsS, rplV, rpsC, rplP, rpmC, rpsQ, rplN, rplX, rplE, rpsN, rpsH, rplF, rplR, rpsE, rpmD, rplO, rpsM, rpsK, rpsD, rplQ, rplM, rpsI, rpsB, tsf, rplY, rplU, rpmA, rpmE2, efp, rpsU, tuf, rplK, rplA, AHF13195.1, rplL, rpmB, rpmG -> Structural constituent of ribosome
AHF12120.1, AHF12158.1, AHF12198.1, AHF12316.1, AHF12627.1, AHF12900.1 -> Pentose phosphate pathway
AHF11994.1, AHF11997.1, AHF12568.1, nagB, AHF12671.1 -> Glucosamine-6-phosphate isomerase, and Carbohydrate kinase PfkB
rpsF, rpsR, rplI, rpsP, rpsO, rpsT, rpsG, rpsJ, rplC, rplD, rplW, rplB, rpsS, rplV, rpsC, rplP, rpmC, rpsQ, rplN, rplX, rplE, rpsN, rpsH, rplF, rplR, rpsE, rpmD, rplO, rpsM, rpsK, rpsD, rplQ, rplM, rpsI, rpsB, rplY, rplU, rpmA, rpmE2, rpsU, rplK, rplA, AHF13195.1, rplL, rpmB, rpmG -> Structural constituent of ribosome
dxr, AHF11623.1, ispE, AHF12005.1, folE, AHF12049.1, coaX, AHF12302.1, AHF12368.1, ispH, panB, ribH, AHF12572.1, ispG, AHF12604.1, uppP, AHF12698.1, coaD, AHF12901.1, AHF13893.1, AHF12913.1, ispD, ribBA, AHF13049.1, AHF13051.1, AHF13052.1, AHF13053.1, mnmA, ispF, ftsH, AHF13177.1, AHF13179.1, murI, AHF13940.1, AHF13277.1, AHF13278.1, panD, panC, dxs, AHF13504.1, coaE -> Mixed, incl. Terpenoid backbone biosynthesis, and Vitamin metabolic process
AHF12005.1, folE, AHF12049.1, coaX, AHF12302.1, panB, ribH, AHF12572.1, AHF12698.1, coaD, AHF12901.1, AHF13893.1, AHF12913.1, ribBA, ftsH, AHF13177.1, AHF13277.1, AHF13278.1, panD, panC, AHF13504.1, coaE -> Cellular modified amino acid metabolic process, and Riboflavin metabolism
folE, AHF12049.1, AHF12302.1, ribH, AHF12572.1, AHF12698.1, AHF12901.1, ribBA, ftsH, AHF13177.1, AHF13277.1, AHF13278.1, AHF13504.1 -> Riboflavin metabolism, and Folic acid metabolic process
AHF12049.1, ribH, ribBA, AHF13177.1, AHF13504.1 -> Riboflavin metabolic process
rpsF, rpsR, rplI, rpsP, rpsO, rpsG, rpsJ, rplC, rplD, rplW, rplB, rpsS, rplV, rpsC, rplP, rpmC, rpsQ, rplN, rplX, rplE, rpsN, rpsH, rplF, rplR, rpsE, rpmD, rplO, rpsM, rpsK, rpsD, rplQ, rplM, rpsI, rpsB, rplK, rplA, AHF13195.1, rplL -> Structural constituent of ribosome
folE, AHF12302.1, AHF12698.1, AHF12901.1, ftsH, AHF13278.1 -> Folic acid metabolic process, and Pterin binding enzyme
AHF12005.1, coaX, panB, coaD, panD, panC -> Pantothenate metabolic process, and Coenzyme A biosynthesis
rpsP, rpsO, rpsG, rpsJ, rplC, rplD, rplW, rplB, rpsS, rplV, rpsC, rplP, rpmC, rpsQ, rplN, rplX, rplE, rpsN, rpsH, rplF, rplR, rpsE, rpmD, rplO, rpsM, rpsK, rpsD, rplQ, rplM, rpsI, rpsB -> Structural constituent of ribosome
dxr, AHF11623.1, ispE, AHF12368.1, ispH, ispG, AHF12604.1, uppP, ispD, AHF13049.1, AHF13051.1, AHF13052.1, AHF13053.1, mnmA, ispF, AHF13179.1, murI, AHF13940.1, dxs -> Terpenoid backbone biosynthesis, and DNA catabolic process
dxr, AHF11623.1, ispE, AHF12368.1, ispH, ispG, AHF12604.1, uppP, ispD, ispF, AHF13179.1, murI, AHF13940.1, dxs -> Terpenoid backbone biosynthesis, and Antibiotic resistance
AHF11623.1, AHF12368.1, AHF12604.1, uppP, AHF13179.1 -> Polyprenyl synthetase, and Antibiotic resistance
rpsG, rpsJ, rplC, rplD, rplW, rplB, rpsS, rplV, rpsC, rplP, rpmC, rpsQ, rplN, rplX, rplE, rpsN, rpsH, rplF, rplR, rpsE, rpmD, rplO, rpsM, rpsK, rpsD, rpsB -> rRNA-binding
ispE, ispH, ispG, ispD, ispF -> Isopentenyl diphosphate metabolic process
rplC, rplD, rplW, rplB, rplV, rplP, rpmC, rplN, rplX, rplE, rplF, rplR, rpmD, rplO -> Large ribosomal subunit, and rRNA-binding
AHF13049.1, AHF13051.1, AHF13052.1, AHF13053.1, mnmA -> DNA catabolic process, and Subtilase family
rplW, rplV, rpmC, rplX, rplF, rplR, rpmD, rplO -> Mixed, incl. Large ribosomal subunit, and KOW (Kyprides, Ouzounis, Woese) motif.
gyrA, AHF13599.1, AHF13600.1, AHF13739.1, AHF13740.1, AHF12277.1, AHF13741.1, AHF12278.1, gyrB, AHF12719.1, AHF13365.1 -> Mixed, incl. DNA topoisomerase type II (double strand cut, ATP-hydrolyzing) activity, and Tricorn protease C1 domain
gyrA, AHF12278.1, gyrB, AHF12719.1, AHF13365.1 -> DNA topoisomerase, type IIA-like domain superfamily
AHF13512.1, AHF11505.1, ppk, AHF11826.1, AHF11834.1, AHF12187.1, AHF13712.1, AHF13713.1, AHF13753.1, AHF12375.1, AHF12680.1, AHF12681.1 -> Mixed, incl. Oxidoreductase activity, acting on CH or CH2 groups, disulfide as acceptor, and RelA/SpoT
AHF11826.1, AHF11834.1, AHF12375.1, AHF12680.1, AHF12681.1 -> RelA/SpoT, and Oxidoreductase activity, acting on CH or CH2 groups, disulfide as acceptor
murA, AHF11673.1, AHF11708.1, mtgA, prmA, AHF13585.1, AHF11817.1, mltG, AHF12219.1, AHF12245.1, AHF12246.1, AHF13732.1, AHF12247.1, AHF12248.1, AHF12249.1, AHF12250.1, AHF12251.1, AHF13733.1, AHF12253.1, AHF12254.1, AHF12255.1, AHF12270.1, ddl, AHF12286.1, AHF12298.1, AHF12299.1, AHF12500.1, AHF12501.1, ftsZ, AHF13798.1, AHF12503.1, murC, murG, AHF12506.1, murD, mraY, murE, AHF13799.1, AHF13800.1, rsmH, AHF12511.1, AHF12512.1, AHF13801.1, AHF12609.1, AHF12610.1, AHF12675.1, AHF12721.1, AHF12926.1, AHF12972.1, AHF12985.1, AHF13148.1, AHF13510.1 -> Mixed, incl. Peptidoglycan metabolic process, and Cell division
murA, AHF12219.1, AHF12245.1, AHF12246.1, AHF13732.1, AHF12247.1, AHF12248.1, AHF12249.1, AHF12250.1, AHF12251.1, AHF13733.1, AHF12253.1, AHF12254.1, AHF12255.1, AHF12270.1, ddl, AHF12286.1, AHF12500.1, AHF12501.1, ftsZ, AHF13798.1, AHF12503.1, murC, murG, AHF12506.1, murD, mraY, murE, AHF13799.1, AHF13800.1, rsmH, AHF12511.1, AHF12512.1, AHF13801.1 -> Mixed, incl. Regulation of cell shape, and Penicillin-binding Protein dimerisation domain
murA, AHF12270.1, ddl, AHF12286.1, AHF12500.1, AHF12501.1, ftsZ, AHF13798.1, AHF12503.1, murC, murG, AHF12506.1, murD, mraY, murE, AHF13799.1, AHF13800.1, rsmH -> Peptidoglycan biosynthesis, and Cell division
AHF12270.1, ddl, AHF12286.1, ftsZ, AHF13798.1, AHF12503.1, murC, murG, AHF12506.1, murD, mraY, murE, AHF13799.1 -> Peptidoglycan biosynthesis, and Septation
murC, murG, AHF12506.1, murD, mraY, AHF13799.1 -> Cell shape, and PASTA domain
AHF12245.1, AHF12246.1, AHF13732.1, AHF12247.1, AHF12248.1, AHF12249.1, AHF12250.1, AHF12251.1, AHF13733.1, AHF12253.1, AHF12254.1, AHF12255.1 -> Mixed, incl. Regulation of cell shape, and Flavodoxin-like
AHF12247.1, AHF12248.1, AHF12249.1, AHF12250.1, AHF12251.1 -> Regulation of cell shape
AHF11673.1, AHF11708.1, mtgA, prmA, AHF13585.1, AHF11817.1, mltG, AHF12298.1, AHF12299.1, AHF12609.1, AHF12610.1, AHF12675.1, AHF12721.1, AHF12926.1, AHF12972.1, AHF12985.1, AHF13148.1, AHF13510.1 -> Mixed, incl. Lysozyme-like domain superfamily, and C-terminal-processing peptidase S41A
AHF11673.1, AHF11708.1, mltG, AHF12298.1, AHF12299.1, AHF12675.1, AHF12721.1, AHF12926.1, AHF12972.1, AHF12985.1, AHF13148.1, AHF13510.1 -> Mixed, incl. Peptidoglycan muralytic activity, and Peptidase M23
mltG, AHF12926.1, AHF12972.1, AHF12985.1, AHF13510.1 -> Lysin motif, and Transglycosylase
rplC, rplD, rplB, rplP, rplN, rplE -> Large ribosomal subunit, and tRNA-binding
AHF13690.1, AHF12111.1, AHF12401.1, xerC, AHF12923.1, AHF12924.1, AHF14006.1, AHF13460.1, AHF13461.1, AHF13462.1, AHF13464.1 -> Mixed, incl. Chromosome partition, and Potassium ion transmembrane transport
